L-alanine degradation via transaminase pathway in Onchocerca ochengi

Class: Amino-acid degradation. Proteins placed by automatic annotation (unreviewed entries).

Sub-pathway: pyruvate from L-alanine
Step 1 of 1: alanine transaminase (EC 2.6.1.2). Genes: NOO_LOCUS8429 (A0A3P6VA97)
  L-alanine + 2-oxoglutarate = pyruvate + L-glutamate [RHEA:19453]
